Carbon fixation pathways in prokaryotes - Arthrobacter citreus
KEGG pathway acit00720
Organism: Arthrobacter citreus (Prokaryotes > Bacteria > Actinomycetota > Arthrobacter)
The steps and any description are KEGG's general ones. This genome's genes are matched to them by orthology.
Class: Metabolism > Energy metabolism

Phosphate acetyltransferase-acetate kinase pathway, acetyl-CoA => acetate (module M00579, complete in this genome)
1. Acetyl-CoA <=> Acetyl phosphate. Acetyl-CoA + Orthophosphate <=> CoA + Acetyl phosphate (R00230, EC 2.3.1.8). Catalysed by phosphate acetyltransferase: pta (HPK19_17265).
2. Acetyl phosphate <=> Acetate. ATP + Acetate <=> ADP + Acetyl phosphate (R00315, EC 2.7.2.1). Catalysed by acetate kinase: HPK19_22675.

Reductive citrate cycle (Arnon-Buchanan cycle) (module M00173, partly present)
1. Acetyl-CoA => Pyruvate. 2 Reduced ferredoxin + Acetyl-CoA + CO2 + 2 H+ <=> 2 Oxidized ferredoxin + Pyruvate + CoA (R01196, EC 1.2.7.11). Catalysed by 2-oxoglutarate/2-oxoacid ferredoxin oxidoreductase subunit alpha: HPK19_09260; 2-oxoglutarate/2-oxoacid ferredoxin oxidoreductase subunit beta: HPK19_09255.
2. Pyruvate => Phosphoenolpyruvate. Reaction R00199 or R00206. No gene is listed for this step.
3. Phosphoenolpyruvate => Oxaloacetate. Reaction R00345. No gene is listed for this step.
* Alternative to steps 2-3: Pyruvate => Oxaloacetate. ATP + Pyruvate + HCO3- <=> ADP + Orthophosphate + Oxaloacetate (R00344, EC 6.4.1.1). Catalysed by pyruvate carboxylase: pyc (HPK19_10230).
4. Oxaloacetate => (S)-Malate. (S)-Malate + NAD+ <=> Oxaloacetate + NADH + H+ (R00342, EC 1.1.1.37). Catalysed by malate dehydrogenase: mdh (HPK19_22805).
5. (S)-Malate <=> Fumarate. (S)-Malate <=> Fumarate + H2O (R01082, EC 4.2.1.2). Catalysed by fumarate hydratase, class I: HPK19_20835; fumarate hydratase, class II: fumC (HPK19_05715).
6. Fumarate <=> Succinate. Quinone + Succinate <=> Hydroquinone + Fumarate (R02164, EC 1.3.5.1). Catalysed by succinate dehydrogenase flavoprotein subunit: sdhA (HPK19_23185); succinate dehydrogenase iron-sulfur subunit: sdhB (HPK19_23190).
7. Succinate => Succinyl-CoA. ATP + Succinate + CoA <=> ADP + Orthophosphate + Succinyl-CoA (R00405, EC 6.2.1.5). Catalysed by succinyl-CoA synthetase alpha subunit: sucD (HPK19_09575); succinyl-CoA synthetase beta subunit: sucC (HPK19_09580).
8. Succinyl-CoA => 2-Oxoglutarate. 2 Reduced ferredoxin + Succinyl-CoA + CO2 + 2 H+ <=> 2 Oxidized ferredoxin + 2-Oxoglutarate + CoA (R01197, EC 1.2.7.11, 1.2.7.3). Catalysed by 2-oxoglutarate/2-oxoacid ferredoxin oxidoreductase subunit alpha: HPK19_09260; 2-oxoglutarate/2-oxoacid ferredoxin oxidoreductase subunit beta: HPK19_09255.
9. 2-Oxoglutarate => Isocitrate. Isocitrate + NADP+ <=> 2-Oxoglutarate + CO2 + NADPH + H+ (R00267, EC 1.1.1.42). Catalysed by isocitrate dehydrogenase: icd (HPK19_22800).
10. Isocitrate => cis-Aconitate. Isocitrate <=> cis-Aconitate + H2O (R01900, EC 4.2.1.3). Catalysed by aconitate hydratase: acnA (HPK19_07375).
11. cis-Aconitate => Citrate. Citrate <=> cis-Aconitate + H2O (R01325, EC 4.2.1.3). Catalysed by aconitate hydratase: acnA.
12. Citrate => (3S)-Citryl-CoA. Reaction R01322. No gene is listed for this step.
13. (3S)-Citryl-CoA => Oxaloacetate + Acetyl-CoA. Reaction R00354. No gene is listed for this step.

Further reactions
* Acetyl-CoA => Malonyl-CoA. ATP + Acetyl-CoA + HCO3- <=> ADP + Orthophosphate + Malonyl-CoA (R00742, EC 6.4.1.2). Catalysed by acetyl-CoA carboxylase, biotin carboxylase subunit: accC (HPK19_01630), HPK19_16225; acetyl-CoA carboxylase carboxyl transferase subunit alpha: accA (HPK19_22760); acetyl-CoA carboxylase carboxyl transferase subunit beta: HPK19_22755.
* (S)-Methylmalonyl-CoA => (R)-Methylmalonyl-CoA. (R)-Methylmalonyl-CoA <=> (S)-Methylmalonyl-CoA (R02765, EC 5.1.99.1). Catalysed by methylmalonyl-CoA/ethylmalonyl-CoA epimerase: mce (HPK19_01830), mce (HPK19_05225).
* (R)-Methylmalonyl-CoA <=> Succinyl-CoA (R00833, EC 5.4.99.2). Catalysed by methylmalonyl-CoA mutase: HPK19_05210, scpA (HPK19_05215).
* Acetoacetyl-CoA => Acetyl-CoA. 2 Acetyl-CoA <=> CoA + Acetoacetyl-CoA (R00238, EC 2.3.1.9). Catalysed by acetyl-CoA C-acetyltransferase: HPK19_05995, HPK19_11620, HPK19_12510, HPK19_17140.
* Formate + Tetrahydrofolate => 10-Formyltetrahydrofolate. Tetrahydrofolate + Formate + ATP <=> ADP + Orthophosphate + 10-Formyltetrahydrofolate (R00943, EC 6.3.4.3). Catalysed by formate--tetrahydrofolate ligase: HPK19_03630.
* 10-Formyltetrahydrofolate => 5,10-Methenyltetrahydrofolate. 5,10-Methenyltetrahydrofolate + H2O <=> 10-Formyltetrahydrofolate + H+ (R01655, EC 3.5.4.9). Catalysed by methylenetetrahydrofolate dehydrogenase (NADP+) / methenyltetrahydrofolate cyclohydrolase: folD (HPK19_01650).
* 5,10-Methenyltetrahydrofolate => 5,10-Methylenetetrahydrofolate. 5,10-Methylenetetrahydrofolate + NADP+ <=> 5,10-Methenyltetrahydrofolate + NADPH (R01220, EC 1.5.1.5). Catalysed by methylenetetrahydrofolate dehydrogenase (NADP+) / methenyltetrahydrofolate cyclohydrolase: folD.
* Acetate => Acetyl-CoA. ATP + Acetate + CoA <=> AMP + Diphosphate + Acetyl-CoA (R00235, EC 6.2.1.1). Catalysed by acetyl-CoA synthetase: acsA (HPK19_22545), HPK19_22625.

Modules complete in this genome
* Phosphate acetyltransferase-acetate kinase pathway, acetyl-CoA => acetate (M00579)
